Organism: Paludibacterium purpuratum. Proteins placed by automatic annotation (unreviewed entries).

Member: cysteine desulfurase (EC 2.8.1.7). Genes: iscS (DFP86_10812, A0A4R7B662)
  (sulfur carrier)-H + L-cysteine = (sulfur carrier)-SH + L-alanine [RHEA:43892]

Pathway: iron-sulfur cluster biosynthesis (cofactor biosynthesis) in Paludibacterium purpuratum.
